Organism: Methanospirillum hungatei JF-1. Proteins placed by automatic annotation (unreviewed entries).

Sub-pathway: (R,R)-butane-2,3-diol from pyruvate
Step 2 of 3: acetolactate decarboxylase (EC 4.1.1.5). Genes: Mhun_0155 (Q2FQN1)
  (2S)-2-acetolactate + H(+) = (R)-acetoin + CO2 [RHEA:21580]

Pathway: (R,R)-butane-2,3-diol biosynthesis (polyol metabolism) in Methanospirillum hungatei JF-1.
